Pathway: Riboflavin metabolism - Ferrimonas balearica
KEGG pathway fbl00740
Organism: Ferrimonas balearica (Prokaryotes > Bacteria > other Gammaproteobacteria > Ferrimonas)
Derived from the reference map by orthology, which does not show that the pathway is active here.
Class: Metabolism > Metabolism of cofactors and vitamins

[Riboflavin biosynthesis, plants and bacteria, GTP => riboflavin/FMN/FAD (module M00125, complete in this genome)]
(1) GTP => 2,5-Diamino-6-(5-phospho-D-ribosylamino)pyrimidin-4(3H)-one. GTP + 4 H2O <=> Formate + 2,5-Diamino-6-(5-phospho-D-ribosylamino)pyrimidin-4(3H)-one + 2 Orthophosphate (R00425, EC 3.5.4.25). Catalysed by 3,4-dihydroxy 2-butanone 4-phosphate synthase / GTP cyclohydrolase II: GTP cyclohydrolase II (Fbal_0833).
(2) 2,5-Diamino-6-(5-phospho-D-ribosylamino)pyrimidin-4(3H)-one => 5-Amino-6-(5'-phosphoribosylamino)uracil. 2,5-Diamino-6-(5-phospho-D-ribosylamino)pyrimidin-4(3H)-one + H2O <=> 5-Amino-6-(5'-phosphoribosylamino)uracil + Ammonia (R03459, EC 3.5.4.26). Catalysed by diaminohydroxyphosphoribosylaminopyrimidine deaminase / 5-amino-6-(5-phosphoribosylamino)uracil reductase: Fbal_0831.
(3) 5-Amino-6-(5'-phosphoribosylamino)uracil => 5-Amino-6-(5'-phospho-D-ribitylamino)uracil. 5-Amino-6-(5'-phospho-D-ribitylamino)uracil + NADP+ <=> 5-Amino-6-(5'-phosphoribosylamino)uracil + NADPH + H+ (R03458, EC 1.1.1.193). Catalysed by diaminohydroxyphosphoribosylaminopyrimidine deaminase / 5-amino-6-(5-phosphoribosylamino)uracil reductase: Fbal_0831.
(4) 5-Amino-6-(5'-phospho-D-ribitylamino)uracil => 5-Amino-6-(1-D-ribitylamino)uracil. 5-Amino-6-(5'-phospho-D-ribitylamino)uracil + H2O <=> 5-Amino-6-(1-D-ribitylamino)uracil + Orthophosphate (R07280, EC 3.1.3.104). Catalysed by FMN hydrolase / 5-amino-6-(5-phospho-D-ribitylamino)uracil phosphatase: Fbal_3713.
(5) New starting compound: D-Ribulose 5-phosphate => L-3,4-Dihydroxybutan-2-one 4-phosphate. D-Ribulose 5-phosphate <=> L-3,4-Dihydroxybutan-2-one 4-phosphate + Formate (R07281, EC 4.1.99.12). Catalysed by 3,4-dihydroxy 2-butanone 4-phosphate synthase / GTP cyclohydrolase II: GTP cyclohydrolase II.
(6) 5-Amino-6-(1-D-ribitylamino)uracil + L-3,4-Dihydroxybutan-2-one 4-phosphate => 6,7-Dimethyl-8-(D-ribityl)lumazine. 5-Amino-6-(1-D-ribitylamino)uracil + L-3,4-Dihydroxybutan-2-one 4-phosphate <=> 6,7-Dimethyl-8-(D-ribityl)lumazine + 2 H2O + Orthophosphate (R04457, EC 2.5.1.78). Catalysed by 6,7-dimethyl-8-ribityllumazine synthase: Fbal_0834.
(7) 6,7-Dimethyl-8-(D-ribityl)lumazine => Riboflavin. 2 6,7-Dimethyl-8-(D-ribityl)lumazine <=> Riboflavin + 5-Amino-6-(1-D-ribitylamino)uracil (R00066, EC 2.5.1.9). Catalysed by riboflavin synthase: Fbal_1842, Fbal_0832.
(8) Riboflavin => FMN. ATP + Riboflavin <=> ADP + FMN (R00549, EC 2.7.1.26). Catalysed by riboflavin kinase / FMN adenylyltransferase: FMN adenylyltransferase (Fbal_0782).
(9) FMN => FAD. ATP + FMN <=> Diphosphate + FAD (R00161, EC 2.7.7.2). Catalysed by riboflavin kinase / FMN adenylyltransferase: FMN adenylyltransferase.

[Further reactions]
FMN => Riboflavin. FMN + H2O <=> Riboflavin + Orthophosphate (R00548, EC 3.1.3.102). Catalysed by FMN hydrolase / 5-amino-6-(5-phospho-D-ribitylamino)uracil phosphatase: Fbal_3713.
Riboflavin => Reduced riboflavin. Reduced riboflavin + NADP+ <=> Riboflavin + NADPH + H+ (R05707, EC 1.5.1.41). Catalysed by NAD(P)H-flavin reductase: Fbal_3571.
FMN => Reduced FMN. Reduced FMN + NAD+ <=> FMN + NADH + H+ (R05705, EC 1.5.1.41). Catalysed by NAD(P)H-flavin reductase: Fbal_3571.
Dimethylallyl phosphate + Reduced FMN => Prenylated FMNH2. Dimethylallyl phosphate + Reduced FMN <=> Prenylated FMNH2 + Orthophosphate (R11225, EC 2.5.1.129). Catalysed by flavin prenyltransferase: Fbal_0583.
Riboflavin => Reduced riboflavin. Reduced riboflavin + NAD+ <=> Riboflavin + NADH + H+ (R09750, EC 1.5.1.41). Catalysed by NAD(P)H-flavin reductase: Fbal_3571.
Dimethylallyl diphosphate => Dimethylallyl phosphate. Dimethylallyl diphosphate + H2O <=> Dimethylallyl phosphate + Orthophosphate (R12896, EC 3.6.1.-). Catalysed by ADP-ribose diphosphatase: Fbal_3286; phosphatase NudJ: Fbal_1993.

[Modules complete in this genome]
Riboflavin biosynthesis, plants and bacteria, GTP => riboflavin/FMN/FAD (M00125)
